UMP biosynthesis via salvage pathway in Micromonospora endolithica

Class: Pyrimidine metabolism. Proteins placed by automatic annotation (unreviewed entries).

Sub-pathway: UMP from uracil
Step 1 of 1: uracil phosphoribosyltransferase (EC 2.4.2.9). Genes: D7223_20790 (A0A3A9Z5E1)
  UMP + diphosphate = 5-phospho-alpha-D-ribose 1-diphosphate + uracil [RHEA:13017]
